AGORA2 Blautia hansenii VPI C7 24 DSM 20583: Inositol phosphate metabolism
Organism: Blautia hansenii VPI C7 24 DSM 20583
3 reactions and 1 gene.

- H2O + 1D-myo-inositol 1-phosphate(2-) → myo-inositol + phosphate in the cytosol. Myo-Inositol 1-Phosphatase (EC 3.1.3.25), encoded by 537007.6.peg.1645.
- H2O + 1D-myo-inositol 3-phosphate(2-) → myo-inositol + phosphate in the cytosol. Myo-Inositol 3-Phosphatase (EC 3.1.3.25), encoded by 537007.6.peg.1645.
- H2O + 1D-myo-inositol 4-phosphate(2-) → myo-inositol + phosphate in the cytosol. Myo-Inositol 4-Phosphatase (EC 3.1.3.25), encoded by 537007.6.peg.1645.